Adenosylcobalamin biosynthesis in Flavobacterium microcysteis

Class: Cofactor biosynthesis. Proteins placed by automatic annotation (unreviewed entries).

Sub-pathway: adenosylcobalamin from cob(II)yrinate a,c-diamide
Step 2 of 7: corrinoid adenosyltransferase (EC 2.5.1.17). Genes: FJA49_18095 (A0A501Q104)
  2 cob(II)alamin + reduced [electron-transfer flavoprotein] + 2 ATP = 2 adenosylcob(III)alamin + 2 triphosphate + oxidized [electron-transfer flavoprotein] + 3 H(+) [RHEA:28671]
  2 cob(II)yrinate a,c diamide + reduced [electron-transfer flavoprotein] + 2 ATP = 2 adenosylcob(III)yrinate a,c-diamide + 2 triphosphate + oxidized [electron-transfer flavoprotein] + 3 H(+) [RHEA:11528]
